# Teichoic acid biosynthesis - Hydrogenovibrio crunogenus
KEGG pathway tcx00552
Organism: Hydrogenovibrio crunogenus (Prokaryotes > Bacteria > other Gammaproteobacteria > Hydrogenovibrio)
Derived from the reference map by orthology, which does not show that the pathway is active here.
Only part of this genome's gene assignments is listed here.
Class: Metabolism > Glycan biosynthesis and metabolism

Teichoic acids (TAs) are a class of cell surface glycopolymers found in the cell wall of Gram-positive bacteria. They are anionic polymers consisting of glycerol phosphate (GroP) or ribitol phosphate (RboP) repeat units linked by phosphodiester bonds. There are two types of teichoic acids: wall teichoic acid (WTA), which is attached to peptidoglycan by a disaccharide linkage unit, and lipoteichoic acid (LTA), which is attached to the plasma membrane by the Glc-DAG anchor. The repat units of both WTA and LTA may further be modified by glycosyl residues and/or D-alanine esters, generating structural variations.

Reactions:
- di-trans,poly-cis-Undecaprenyl diphosphate => di-trans,poly-cis-Undecaprenyl phosphate. di-trans,poly-cis-Undecaprenyl diphosphate + H2O <=> di-trans,poly-cis-Undecaprenyl phosphate + Orthophosphate (R05627, EC 3.6.1.27). Catalysed by undecaprenyl-diphosphatase: Tcr_1816.
